Organism: Nocardioides jishulii. Proteins placed by automatic annotation (unreviewed entries).

Sub-pathway: L-tryptophan from chorismate
Step 2 of 5: anthranilate phosphoribosyltransferase (EC 2.4.2.18). Genes: trpD (FC770_12595, A0A4U2YK97)
  N-(5-phospho-beta-D-ribosyl)anthranilate + diphosphate = 5-phospho-alpha-D-ribose 1-diphosphate + anthranilate [RHEA:11768]
Step 3 of 5: phosphoribosylanthranilate isomerase (EC 5.3.1.24). Genes: trpF (FC770_09845, A0A4U2YN14)
  N-(5-phospho-beta-D-ribosyl)anthranilate = 1-(2-carboxyphenylamino)-1-deoxy-D-ribulose 5-phosphate [RHEA:21540]
Step 4 of 5: indole-3-glycerol-phosphate synthase (EC 4.1.1.48). Genes: trpC (FC770_13065, A0A4U2YL91)
  1-(2-carboxyphenylamino)-1-deoxy-D-ribulose 5-phosphate + H(+) = (1S,2R)-1-C-(indol-3-yl)glycerol 3-phosphate + CO2 + H2O [RHEA:23476]
Step 5 of 5: tryptophan synthase (EC 4.2.1.20). Genes: trpA (FC770_13075, A0A4U2YM98), trpB (FC770_13070, A0A4U2YPD3)
  (1S,2R)-1-C-(indol-3-yl)glycerol 3-phosphate + L-serine = D-glyceraldehyde 3-phosphate + L-tryptophan + H2O [RHEA:10532]

Pathway: L-tryptophan biosynthesis (amino-acid biosynthesis) in Nocardioides jishulii.
